A KEGG organism pathway
Organism: Bacillus inaquosorum (Prokaryotes > Bacteria > Bacilli > Bacillus)
Genes are placed on KEGG's reference pathway by orthology. The organism may not use every step.

Reactions:
* Formaldehyde => Formate. Formaldehyde + NAD+ + H2O <=> Formate + NADH + H+ (R00604, EC 1.2.1.46). Catalysed by glutathione-independent formaldehyde dehydrogenase: AN935_20455.
* Chloroacetaldehyde => Chloroacetic acid. Chloroacetaldehyde + NAD+ + H2O <=> Chloroacetic acid + NADH + H+ (R05286, EC 1.2.1.3). Catalysed by aldehyde dehydrogenase (NAD+): AN935_10235, AN935_19215, AN935_19665, AN935_20295.
* Chloroacetic acid => Glycolate. Chloroacetic acid + H2O <=> Glycolate + Hydrochloric acid (R05287, EC 3.8.1.2). Catalysed by 2-haloacid dehalogenase: AN935_03855.
* trans-3-Chloro-2-propene-1-ol => trans-3-Chloroallyl aldehyde. trans-3-Chloro-2-propene-1-ol + NAD+ <=> trans-3-Chloroallyl aldehyde + NADH + H+ (R05233, EC 1.1.1.1). Catalysed by S-(hydroxymethyl)glutathione dehydrogenase / alcohol dehydrogenase: AN935_13140.
* trans-3-Chloroallyl aldehyde => trans-3-Chloroacrylic acid. trans-3-Chloroallyl aldehyde + H2O <=> trans-3-Chloroacrylic acid + 2 H+ (R05237, EC 1.2.1.3). Catalysed by aldehyde dehydrogenase (NAD+): AN935_10235, AN935_19215, AN935_19665, AN935_20295.
* cis-3-Chloro-2-propene-1-ol => cis-3-Chloroallyl aldehyde. cis-3-Chloro-2-propene-1-ol + NAD+ <=> cis-3-Chloroallyl aldehyde + NADH + H+ (R05234, EC 1.1.1.1). Catalysed by S-(hydroxymethyl)glutathione dehydrogenase / alcohol dehydrogenase: AN935_13140.
* cis-3-Chloroallyl aldehyde => cis-3-Chloroacrylic acid. cis-3-Chloroallyl aldehyde + H2O <=> cis-3-Chloroacrylic acid + 2 H+ (R05238, EC 1.2.1.3). Catalysed by aldehyde dehydrogenase (NAD+): AN935_10235, AN935_19215, AN935_19665, AN935_20295.

Name of this pathway: Chloroalkane and chloroalkene degradation - Bacillus inaquosorum
KEGG pathway biq00625
Class: Metabolism > Xenobiotics biodegradation and metabolism
